Solute transport > primary active transport > V-type ATPase complex > membrane V0 subcomplex > subunit e
Brassica rapa, MapMan bin assignment (PLAZA 5.0)

Identifier: 24.1.1.1.4
Parent bin: Solute transport > primary active transport > V-type ATPase complex > membrane V0 subcomplex

Genes assigned to this bin (5):
- BraA01t01753Z
- BraA02t06040Z
- BraA03t10716Z
- BraA03t14757Z
- BraA08t34028Z
